EMBL GEMs Vibrio alginolyticus NBRC 15630 ATCC 17749: Murein Biosynthesis
Organism: Vibrio alginolyticus NBRC 15630 ATCC 17749
12 reactions and 10 genes.
The model file names no subsystems; reactions are grouped by the subsystem or pathway that their identifiers have in BiGG, VMH, KEGG or MetaCyc, so a group may be only a fragment of its pathway.

1. Murein D,D-carboxypeptidase (murein5p3p) (periplasm), EC 3.4.16.4
   H2O + Two linked disacharide pentapeptide and tripeptide murein units (uncrosslinked, middle of chain) → D-Alanine + Two linked disacharide tetrapeptide and tripeptide murein units (uncrosslinked, middle of chain)  (periplasm)
   Genes: WP_005384132.1 or WP_005484191.1 or WP_017819852.1 or dacB

2. Murein L,D-carboxypeptidase (murein4p3p) (periplasm), EC 3.4.17.13
   H2O + Two linked disacharide tetrapeptide and tripeptide murein units (uncrosslinked, middle of chain) → D-Alanine + Two linked disacharide tripeptide murein units (uncrosslinked, middle of chain)  (periplasm)

3. Murein polymerizing transglycosylase
   2 Undecaprenyl-diphospho-N-acetylmuramoyl-(N-acetylglucosamine)-L-ala-D-glu-meso-2,6-diaminopimeloyl-D-ala-D-ala [cytosol] → 2 H+ [cytosol] + 2 Undecaprenyl diphosphate [cytosol] + Two linked disacharide pentapeptide murein units (uncrosslinked, middle of chain) [periplasm]
   Genes: mrcB or WP_017821734.1 or (WP_005381936.1 and mrcB) or (WP_005381936.1 and WP_017821734.1)

4. Murein crosslinking transpeptidase 1A:(A2pm->D-ala) (periplasm)
   Two linked disacharide pentapeptide murein units (uncrosslinked, middle of chain) → D-Alanine + Two disacharide linked murein units, pentapeptide crosslinked tetrapeptide (A2pm->D-ala) (middle of chain)  (periplasm)
   Genes: mrcB or WP_017821734.1 or WP_017821761.1 or WP_031777187.1

5. Murein D,D-carboxypeptidase (murein5px4p) (periplasm), EC 3.4.16.4
   H2O + Two disacharide linked murein units, pentapeptide crosslinked tetrapeptide (A2pm->D-ala) (middle of chain) → D-Alanine + Two disacharide linked murein units, tetrapeptide corsslinked tetrapeptide (A2pm->D-ala) (middle of chain)  (periplasm)
   Genes: WP_005384132.1 or WP_005484191.1 or WP_017819852.1 or dacB

6. Murein L,D-carboxypeptidase (murein5px4p) (periplasm), EC 3.4.17.13
   H2O + Two disacharide linked murein units, pentapeptide crosslinked tetrapeptide (A2pm->D-ala) (middle of chain) → D-Alanyl-D-alanine + Two disacharide linked murein units, tripeptide crosslinked tetrapeptide (A2pm->D-ala) (middle of chain)  (periplasm)

7. Murein crosslinking transpeptidase 1B:(A2pm->A2pm) (periplasm)
   Two linked disacharide pentapeptide murein units (uncrosslinked, middle of chain) → D-Alanyl-D-alanine + Two disacharide linked murein units, pentapeptide corsslinked tripeptide (A2pm->A2pm) (middle of chain)  (periplasm)
   Genes: mrcB or WP_017821734.1

8. Murein D,D-carboxypeptidase (murein5p5p) (periplasm), EC 3.4.16.4
   H2O + Two linked disacharide pentapeptide murein units (uncrosslinked, middle of chain) → D-Alanine + Two linked disacharide pentapeptide and tetrapeptide murein units (uncrosslinked, middle of chain)  (periplasm)
   Genes: WP_005384132.1 or WP_005484191.1 or WP_017819852.1 or dacB

9. Murein D,D-carboxypeptidase (murein5p4p) (periplasm), EC 3.4.16.4
   H2O + Two linked disacharide pentapeptide and tetrapeptide murein units (uncrosslinked, middle of chain) → D-Alanine + Two linked disacharide tetrapeptide murein units (uncrosslinked, middle of chain)  (periplasm)
   Genes: WP_005384132.1 or WP_005484191.1 or WP_017819852.1 or dacB

10. Murein polymerizing transglycosylase 2 (three linked units)
   Undecaprenyl-diphospho-N-acetylmuramoyl-(N-acetylglucosamine)-L-ala-D-glu-meso-2,6-diaminopimeloyl-D-ala-D-ala [cytosol] + Two linked disacharide pentapeptide murein units (uncrosslinked, middle of chain) [periplasm] → H+ [cytosol] + Undecaprenyl diphosphate [cytosol] + Three linked disacharide pentapeptide murein units (uncrosslinked, middle of chain) [periplasm]
   Genes: WP_017820127.1 or mrcB or WP_017821734.1 or (WP_005381936.1 and mrcB) or (WP_005381936.1 and WP_017821734.1)

11. Murein crosslinking transpeptidase 1A:(A2pm->D-ala) (periplasm)
   Three linked disacharide pentapeptide murein units (uncrosslinked, middle of chain) → 2 D-Alanine + Three disacharide linked murein units (pentapeptide crosslinked tetrapeptide (A2pm->D-ala) tetrapeptide corsslinked tetrapeptide (A2pm->D-ala)) (middle of chain)  (periplasm)
   Genes: mrcB or WP_017821734.1 or WP_017821761.1 or WP_031777187.1

12. Murein D,D-carboxypeptidase (murein5px4px4p) (periplasm), EC 3.4.16.4
   H2O + Three disacharide linked murein units (pentapeptide crosslinked tetrapeptide (A2pm->D-ala) tetrapeptide corsslinked tetrapeptide (A2pm->D-ala)) (middle of chain) → D-Alanine + Three disacharide linked murein units (tetrapeptide crosslinked tetrapeptide (A2pm->D-ala) & tetrapeptide corsslinked tetrapeptide (A2pm->D-ala)) (middle of chain)  (periplasm)
   Genes: WP_005384132.1 or WP_005484191.1 or WP_017819852.1 or dacB